Phytohormone action > signalling peptides > NCRP (non-cysteine-rich-peptide) category > GLV/RGF/CLEL-peptide activity > RGF-peptide receptor (RGFR)
Gossypium hirsutum, MapMan bin assignment (PLAZA 5.0)

Identifier: 11.10.1.8.2
Parent bin: Phytohormone action > signalling peptides > NCRP (non-cysteine-rich-peptide) category > GLV/RGF/CLEL-peptide activity

Genes assigned to this bin (13):
Gohir.A05G271300, Gohir.A03G090300, Gohir.D02G072000, Gohir.A01G094200, Gohir.A10G121200, Gohir.D01G078700, Gohir.A04G004600, Gohir.D05G273500, Gohir.D10G145100, Gohir.D07G161200, Gohir.A07G154950, Gohir.D05G385300, Gohir.A02G066100
